A KEGG organism pathway
Organism: Nissabacter sp. SGAir0207 (Prokaryotes > Bacteria > Enterobacteria > Nissabacter)
Derived from the reference map by orthology, which does not show that the pathway is active here.

Reactions
2,5-Dichloro-carboxymethylenebut-2-en-4-olide => 2,5-Dichloro-4-oxohex-2-enedioate. 2,5-Dichloro-carboxymethylenebut-2-en-4-olide + H2O <=> 2,5-Dichloro-4-oxohex-2-enedioate (R06835, EC 3.1.1.45). Catalysed by carboxymethylenebutenolidase: C1N62_16240.
cis-2-Chloro-4-carboxymethylenebut-2-en-1,4-olide => 2-Chloromaleylacetate. cis-2-Chloro-4-carboxymethylenebut-2-en-1,4-olide + H2O <=> 2-Chloromaleylacetate (R05511, EC 3.1.1.45). Catalysed by carboxymethylenebutenolidase: C1N62_16240.
trans-4-Carboxymethylenebut-2-en-4-olide => 2-Maleylacetate. trans-4-Carboxymethylenebut-2-en-4-olide + H2O <=> 2-Maleylacetate (R06838, EC 3.1.1.45). Catalysed by carboxymethylenebutenolidase: C1N62_16240.
4-Chlorocatechol => 3-Chloro-cis,cis-muconate. 4-Chlorocatechol + Oxygen <=> 3-Chloro-cis,cis-muconate (R04258, EC 1.13.11.1). Catalysed by catechol 1,2-dioxygenase: catA (C1N62_19465).
cis-4-Carboxymethylenebut-2-en-4-olide => 2-Maleylacetate. cis-4-Carboxymethylenebut-2-en-4-olide + H2O <=> 2-Maleylacetate (R03893, EC 3.1.1.45). Catalysed by carboxymethylenebutenolidase: C1N62_16240.
3-Chloro-cis,cis-muconate => Protoanemonin. 3-Chloro-cis,cis-muconate <=> Protoanemonin + Hydrochloric acid + CO2 (R05390, EC 5.5.1.1). Catalysed by muconate cycloisomerase: C1N62_19475.
Protoanemonin => cis-Acetylacrylate. Protoanemonin + H2O <=> cis-Acetylacrylate (R05510, EC 3.1.1.45). Catalysed by carboxymethylenebutenolidase: C1N62_16240.
Tetrachlorocatechol => Tetrachloro-cis,cis-muconate. Tetrachlorocatechol + Oxygen <=> Tetrachloro-cis,cis-muconate (R09134, EC 1.13.11.1). Catalysed by catechol 1,2-dioxygenase: catA.
2,3,5-Trichlorodienelactone => 2,3,5-Trichloromaleylacetate. 2,3,5-Trichlorodienelactone + H2O <=> 2,3,5-Trichloromaleylacetate (R09136, EC 3.1.1.45). Catalysed by carboxymethylenebutenolidase: C1N62_16240.

This pathway is Chlorocyclohexane and chlorobenzene degradation - Nissabacter sp. SGAir0207.
KEGG pathway nig00361
Class: Metabolism > Xenobiotics biodegradation and metabolism
